Gut microbiome atlas model msp_0181: Pyruvate metabolism
Organism: unclassified Marvinbryantia (metagenomic species pangenome msp_0181)
10 reactions.
The model file names no subsystems; reactions are grouped by the subsystem or pathway that their identifiers have in BiGG, VMH, KEGG or MetaCyc, so a group may be only a fragment of its pathway.

1. (S)-Malate:NADP+ oxidoreductase(oxaloacetate-decarboxylating) (rxn00159), EC 1.1.1.38, 1.1.1.39, 1.1.1.40, 4.1.1.3
   NAD + L-Malate ⇌ NADH + CO2 + Pyruvate  (cytosol)

2. ATP:pyruvate,water phosphotransferase (rxn00147), EC 2.7.9.2
   H2O + ATP + Pyruvate → Phosphate + AMP + Phosphoenolpyruvate + H+  (cytosol)

3. ATP:pyruvate,orthophosphate phosphotransferase (rxn00151), EC 2.7.9.1
   PPi + AMP + Phosphoenolpyruvate → ATP + Phosphate + Pyruvate + H+  (cytosol)

4. Acetyl-CoA:formate C-acetyltransferase (rxn00157), EC 2.3.1.54
   CoA + Pyruvate → Acetyl-CoA + Formate  (cytosol)

5. (S)-Malate:NADP+ oxidoreductase(oxaloacetate-decarboxylating) (rxn00161), EC 1.1.1.38, 1.1.1.39, 1.1.1.40, 4.1.1.3
   NADP + L-Malate ⇌ NADPH + CO2 + Pyruvate  (cytosol)

6. (R)-Lactate:NAD+ oxidoreductase (rxn00500), EC 1.1.1.28
   NADH + Pyruvate + H+ → NAD + D-Lactate  (cytosol)

7. NTP:pyruvate O2-phosphotransferase (rxn01667), EC 2.7.1.40
   Phosphoenolpyruvate + NDP → Pyruvate + NTP  (cytosol)

8. Oxaloacetate carboxy-lyase (rxn00162), EC 4.1.1.3
   Oxaloacetate + H+ → CO2 + Pyruvate  (cytosol)

9. S-(2-Hydroxyacyl)glutathione hydrolase (rxn01274), EC 3.1.2.6
   H2O + (R)-S-Lactoylglutathione → GSH + H+ + D-Lactate  (cytosol)

10. (R)-S-Lactoylglutathione methylglyoxal-lyase (isomerizing) (rxn01834), EC 4.4.1.5
   (R)-S-Lactoylglutathione → GSH + 2-Oxopropanal  (cytosol)